Reproductive meristem phase change

Organism: Oryza rufipogon
Source: Plant Reactome R-ORU-9608575; GO: vegetative to reproductive phase transition of meristem (GO:0010228)

Inferred computationally, by protein orthology, from the curated rice pathway; names of forms and residue numbers follow that pathway's proteins.

Part of: Reproductive structure development

Steps (the source gives no order; links and order are inferred where one step's product is used by another):

1. Localization of GRF10
Equation: ORUFI02G29340 [cytosol] => ORUFI02G29340 [nucleoplasm]
Followed by: step 2

2. GRF10:GIF1 complex formation
Equation: ORUFI03G34490 + ORUFI02G29340 => GRF10:GIF1 complex
Takes place in: nucleoplasm
Where:
  GRF10:GIF1 complex = complex of ORUFI03G34490, ORUFI02G29340

3. Localization of GRF6
Equation: ORUFI03G34250 [cytosol] => ORUFI03G34250 [nucleoplasm]
Followed by: step 4

4. GRF6:GIF1 complex formation
Equation: ORUFI03G34490 + ORUFI03G34250 => GRF6:GIF1 complex
Takes place in: nucleoplasm
Where:
  GRF6:GIF1 complex = complex of ORUFI03G34490, ORUFI03G34250

5. Localization of IDS1
Equation: ORUFI03G40640 [cytosol] => ORUFI03G40640 [nucleoplasm]
Followed by: step 6

6. IDS1:ASP1 complex formation
Equation: ORUFI08G04180 + ORUFI03G40640 => IDS1:ASP1 complex
Takes place in: nucleoplasm
Where:
  IDS1:ASP1 complex = complex of ORUFI08G04180, ORUFI03G40640

7. Localization of SNB
Equation: ORUFI07G08180 [cytosol] => ORUFI07G08180 [nucleoplasm]
Followed by: step 8

8. SNB:ASP1 complex formation
Equation: ORUFI08G04180 + ORUFI07G08180 => SNB:ASP1 complex
Takes place in: nucleoplasm
Where:
  SNB:ASP1 complex = complex of ORUFI07G08180, ORUFI08G04180

9. Localization of GAMYB
Equation: ORUFI01G38020 [cytosol] => ORUFI01G38020 [nucleoplasm]

10. Localization of SPL17
Equation: ORUFI09G15960 [cytosol] => ORUFI09G15960 [nucleoplasm]

11. Localization of SPL14
Equation: ORUFI08G22440 [cytosol] => ORUFI08G22440 [nucleoplasm]

12. Conversion of inactive cytokinin to active cytokinin
Equation: H2O + 9-ribosyl-trans-zeatin 5'-phosphate [cytosol] => trans-zeatin [cytosol] + D-ribose 5-phosphate [cytosol]
Catalyst: ORUFI01G23850 [cytosol], hydrolase activity, hydrolyzing N-glycosyl compounds (EC 3.2.2)
Where:
  D-ribose 5-phosphate = D-ribofuranose 5-phosphate(2-)

13. Localization of AFB2
Equation: ORUFI04G12100 [cytosol] => ORUFI04G12100 [nucleoplasm]

14. Localization of TIR1
Equation: ORUFI05G03580 [cytosol] => ORUFI05G03580 [nucleoplasm]

Participating genes (12): ORUFI01G23850, ORUFI01G38020, ORUFI02G29340, ORUFI03G34250, ORUFI03G34490, ORUFI03G40640, ORUFI04G12100, ORUFI05G03580, ORUFI07G08180, ORUFI08G04180, ORUFI08G22440, ORUFI09G15960